Complex: Predicted complex C9orf72-IMMP1L-TMEM248-TSPAN5 and others
Organism: Homo sapiens
Complex Portal accession: CPX-15724

Components:
- TSPAN5 (Tetraspanin-5, UniProt P62079)
- C9orf72 (Guanine nucleotide exchange factor C9orf72, UniProt Q96LT7)
- IMMP1L (Mitochondrial inner membrane protease subunit 1, UniProt Q96LU5)
- WDR41 (WD repeat-containing protein 41, UniProt Q9HAD4)
- TMEM248 (Transmembrane protein 248, UniProt Q9NWD8)

hu.MAP: huMAP3_12683.1
Evidence: machine learning method evidence used in automatic assertion (ECO:0008004)